Protoporphyrin-IX biosynthesis in Legionella adelaidensis

Class: Porphyrin-containing compound metabolism. Proteins placed by automatic annotation (unreviewed entries).

Sub-pathway: 5-aminolevulinate from L-glutamyl-tRNA(Glu)
Step 1 of 2: glutamyl-tRNA reductase (EC 1.2.1.70). Genes: hemA (Lade_0056, A0A0W0R2U3)
  (S)-4-amino-5-oxopentanoate + tRNA(Glu) + NADP(+) = L-glutamyl-tRNA(Glu) + NADPH + H(+) [RHEA:12344]
Step 2 of 2: glutamate-1-semialdehyde 2,1-aminomutase (EC 5.4.3.8). Genes: hemL (Lade_1519, A0A0W0R289)
  (S)-4-amino-5-oxopentanoate = 5-aminolevulinate [RHEA:14265]

Sub-pathway: coproporphyrinogen-III from 5-aminolevulinate
Step 1 of 4: porphobilinogen synthase (EC 4.2.1.24). Genes: hemB (Lade_0279, A0A0W0R3J3)
  2 5-aminolevulinate = porphobilinogen + 2 H2O + H(+) [RHEA:24064]
Step 2 of 4: hydroxymethylbilane synthase (EC 2.5.1.61). Genes: hemC (Lade_1146, A0A0W0R5Z2)
  4 porphobilinogen + H2O = hydroxymethylbilane + 4 NH4(+) [RHEA:13185]
Step 3 of 4: uroporphyrinogen-III synthase (EC 4.2.1.75). Genes: hemD (Lade_1147, A0A0W0R650)
  hydroxymethylbilane = uroporphyrinogen III + H2O [RHEA:18965]
Step 4 of 4: uroporphyrinogen decarboxylase (EC 4.1.1.37). Genes: hemE (Lade_0782, A0A0W0R535)
  uroporphyrinogen III + 4 H(+) = coproporphyrinogen III + 4 CO2 [RHEA:19865]

Sub-pathway: protoporphyrinogen-IX from coproporphyrinogen-III (O2 route)
Step 1 of 1: coproporphyrinogen oxidase (EC 1.3.3.3). Genes: hemF (Lade_1713, A0A0W0R1K4)
  coproporphyrinogen III + O2 + 2 H(+) = protoporphyrinogen IX + 2 CO2 + 2 H2O [RHEA:18257]

Sub-pathway: protoporphyrin-IX from protoporphyrinogen-IX
Step 1 of 1. Genes: Lade_1522 (A0A0W0R2A5)
  protoporphyrinogen IX + 3 A = protoporphyrin IX + 3 AH2 [RHEA:62000]
